DNA damage response > DNA damage sensing and signalling > DNA damage response regulator (SOG1)
Solanum tuberosum, MapMan bin assignment (PLAZA 5.0)

Identifier: 14.1.2
Parent bin: DNA damage response > DNA damage sensing and signalling

Genes assigned to this bin (2):
- LOC102582119 (NAC domain-containing protein 8)
- LOC102583361 (NAC domain-containing protein 8)
